Isopentenyl diphosphate biosynthesis via mevalonate pathway in Fonticula alba

Class: Isoprenoid biosynthesis. Proteins placed by automatic annotation (unreviewed entries).

Sub-pathway: isopentenyl diphosphate from (R)-mevalonate
Step 1 of 3: mevalonate kinase (EC 2.7.1.36). Genes: H696_02518 (A0A058ZB05)
  (R)-mevalonate + ATP = (R)-5-phosphomevalonate + ADP + H(+) [RHEA:17065]
